# Nutrient uptake

Organism: Beta vulgaris subsp. vulgaris
Source: MapMan bin assignment (MapMan store resource 534)

Nutrient uptake > nitrogen assimilation (33):
- bv1_000370_tgrr
- bv1_001710_iqfr
- bv1_017710_ztyx
- bv2_031080_twkf
- bv2_047840_cppx
- bv3_052140_kzes
- bv3_056180_nenr
- bv3_062860_fsgp
- bv4_087070_frts
- bv5_097760_qnkp
- bv5_097770_utnr
- bv5_102320_zszn
- bv5_115380_ycts
- bv5_125870_rycp
- bv6_134380_dtta
- bv6_155510_rgys
- bv6_155520_tesc
- bv6_155740_wuuo
- bv6_155830_fqma
- bv6_155840_fogw
- bv7_160530_fhqt
- bv7_160540_njrm
- bv7_170130_eynj
- bv7_170140_ezik
- bv8_196670_ezcs
- bv9_203080_djdz
- bv9_209080_aeyz
- bv9_211460_ccox
- bv_001510_jfau
- bv_002430_mwoo
- bv_009170_wryi
- bv_012120_jtqr
- bv_012160_sjdc

Nutrient uptake > sulfur assimilation (8):
- bv3_056170_zstr
- bv1_022240_qhaw
- bv_009820_mrec
- bv1_022200_acrh
- bv6_128180_ipme
- bv8_186000_dpty
- bv6_131970_ctmz
- bv4_072790_okui

Nutrient uptake > phosphorus assimilation (28):
- bv1_014020_yupr
- bv1_014030_kxey
- bv1_016910_stgy
- bv1_018590_qugu
- bv2_030200_phzn
- bv2_040330_ners
- bv3_048660_ficd
- bv3_049110_qgnh
- bv3_049120_wxxy
- bv3_049130_hrwm
- bv3_049140_chgz
- bv3_049150_tudh
- bv3_049160_fsxp
- bv3_049170_fzwg
- bv4_084030_exhz
- bv5_097840_nwyy
- bv5_103240_rdcn
- bv5_121080_kswa
- bv6_129040_rtkj
- bv6_140970_nxmq
- bv6_153450_mnrw
- bv7_164730_jaer
- bv7_180690_ruzs
- bv8_183150_otfp
- bv8_194430_ppia
- bv8_200750_cpfn
- bv9_206150_sojy
- bv9_213850_gtia

Nutrient uptake > transition metal homeostasis (68):
- bv9_214630_fnpa
- bv3_060140_qndu
- bv6_134920_pwcj
- bv4_096800_uhom
- bv3_051650_tjdk
- bv8_200700_oahp
- bv7_170040_shyp
- bv5_103250_ecgw
- bv4_095130_difj
- bv6_131120_tkyo
- bv6_149110_dpky
- bv6_140910_eohc
- bv4_072640_xckh
- bv1_019990_pxrc
- bv3_069040_ryth
- bv1_015320_mhxf
- bv2_037080_ecai
- bv8_192260_mjzp
- bv6_140930_wtre
- bv2_044700_hqix
- bv4_094850_mmdf
- bv5_115450_dryo
- bv3_062830_mhkt
- bv7_173030_ehef
- bv6_130620_tsza
- bv1_021200_scux
- bv1_004230_gajk
- bv1_011080_rcut
- bv8_185590_kjww
- bv4_080570_cfgt
- bv1_002100_xpwe
- bv6_130920_frdf
- bv5_122120_oezy
- bv5_118060_ttqx
- bv6_140900_ptsg
- bv2_025990_gnmo
- bv9_214060_hwek
- bv4_080430_kpwm
- bv3_051190_wxym
- bv9_213530_hqgr
- bv3_062800_sfct
- bv_004990_mxdi
- bv3_050360_rawz
- bv4_092190_fzon
- bv5_103930_rote
- bv1_000270_qwdp
- bv9_223880_tcdo
- bv6_127610_dzyj
- bv4_095410_kzcr
- bv_004780_erug
- bv7_164060_wncp
- bv1_015330_ayoi
- bv4_082580_atpu
- bv4_084350_erjh
- bv6_142570_jxeg
- bv4_071530_yiwe
- bv2_029380_yrne
- bv6_146120_wnhu
- bv7_173140_eexc
- bv3_049330_hurx
- bv9_205910_kzzy
- bv4_074620_fono
- bv2_026110_ddkr
- bv_001490_yywz
- bv7_157940_frjp
- bv5_103940_qmds
- bv6_140920_nhqt
- bv3_053570_sgio

Identifier: 25
Child terms with annotated genes: Nutrient uptake > nitrogen assimilation (33); Nutrient uptake > sulfur assimilation (8); Nutrient uptake > phosphorus assimilation (28); Nutrient uptake > transition metal homeostasis (68)
